1-deoxy-D-xylulose 5-phosphate biosynthesis in Rhodospira trueperi

Class: Metabolic intermediate biosynthesis. Proteins placed by automatic annotation (unreviewed entries).

Sub-pathway: 1-deoxy-D-xylulose 5-phosphate from D-glyceraldehyde 3-phosphate and pyruvate
Step 1 of 1: 1-deoxy-D-xylulose-5-phosphate synthase (EC 2.2.1.7). Genes: dxs (SAMN05421720_10671, A0A1G7CGK3)
  D-glyceraldehyde 3-phosphate + pyruvate + H(+) = 1-deoxy-D-xylulose 5-phosphate + CO2 [RHEA:12605]
